Tricarboxylic acid cycle in Cobetia crustatorum

Class: Carbohydrate metabolism. Proteins placed by automatic annotation (unreviewed entries).

Sub-pathway: succinate from succinyl-CoA (ligase route)
Step 1 of 1: succinate--CoA ligase (ADP-forming) (EC 6.2.1.5); succinate--CoA ligase (GDP-forming) (EC 6.2.1.4). Genes: sucC (FQP86_02955, A0A558HU70), sucD (FQP86_02950, A0A558HU72)
  succinate + ATP + CoA = succinyl-CoA + ADP + phosphate [RHEA:17661]
  GTP + succinate + CoA = succinyl-CoA + GDP + phosphate [RHEA:22120]

Sub-pathway: fumarate from succinate (eukaryal route)
Step 1 of 1: succinate dehydrogenase (EC 1.3.5.1). Genes: FQP86_02980 (A0A558HU50)
  a quinone + succinate = fumarate + a quinol [RHEA:40523]

Sub-pathway: (S)-malate from fumarate
Step 1 of 1: fumarate hydratase (EC 4.2.1.2). Genes: fumC (FQP86_08445, A0A558HNC5)
  (S)-malate = fumarate + H2O [RHEA:12460]

Sub-pathway: oxaloacetate from (S)-malate (quinone route)
Step 1 of 1: malate dehydrogenase (quinone) (EC 1.1.5.4). Genes: FQP86_12230 (A0A558HJC7)
  (S)-malate + a quinone = a quinol + oxaloacetate [RHEA:46012]

Sub-pathway: isocitrate from oxaloacetate
Step 1 of 2: citrate synthase (unknown stereospecificity) (EC 2.3.3.16); citrate (Si)-synthase (EC 2.3.3.1). Genes: gltA (FQP86_02995, A0A558HU55)
  oxaloacetate + acetyl-CoA + H2O = citrate + CoA + H(+) [RHEA:16845]
Step 1 of 2: citrate synthase (unknown stereospecificity) (EC 2.3.3.16); citrate (Si)-synthase (EC 2.3.3.1); 2-methylcitrate synthase (EC 2.3.3.5). Genes: prpC (FQP86_02690, A0A558HU08)
  oxaloacetate + acetyl-CoA + H2O = citrate + CoA + H(+) [RHEA:16845]
  propanoyl-CoA + oxaloacetate + H2O = (2S,3S)-2-methylcitrate + CoA + H(+) [RHEA:23780]
Step 2 of 2: aconitate hydratase (EC 4.2.1.3). Genes: acnA (FQP86_14110, A0A558HH58)
  citrate = D-threo-isocitrate [RHEA:10336]
Step 2 of 2: aconitate hydratase (EC 4.2.1.3); 2-methylisocitrate dehydratase (EC 4.2.1.99). Genes: acnB (FQP86_08060, A0A558HNY3)
  citrate = D-threo-isocitrate [RHEA:10336]
  (2S,3R)-3-hydroxybutane-1,2,3-tricarboxylate = 2-methyl-cis-aconitate + H2O [RHEA:17941]

Not placed at a step:
Other members. Genes: sdhD (FQP86_02985, A0A558HU56)
